Pyridoxal 5'-phosphate biosynthesis in Monosporascus ibericus

Class: Cofactor biosynthesis. Proteins placed by automatic annotation (unreviewed entries).

Member: pyridoxal 5'-phosphate synthase (glutamine hydrolyzing) (EC 4.3.3.6). Genes: DL764_004169 (A0A4V1XB38)
  aldehydo-D-ribose 5-phosphate + D-glyceraldehyde 3-phosphate + L-glutamine = pyridoxal 5'-phosphate + L-glutamate + phosphate + 3 H2O + H(+) [RHEA:31507]
